GDP-L-fucose biosynthesis via de novo pathway in Diceros bicornis minor

Class: Nucleotide-sugar biosynthesis. Proteins placed by automatic annotation (unreviewed entries).

Other members. Genes: HPG69_014467 (A0A7J7FAS2)
